A KEGG organism pathway
Organism: Vibrio tubiashii (Prokaryotes > Bacteria > other Gammaproteobacteria > Vibrio)
Derived from the reference map by orthology, which does not show that the pathway is active here.
Only part of this genome's gene assignments is listed here.

Reaction sequence 1
Step 1: Oxaloacetate => Phosphoenolpyruvate. ATP + Oxaloacetate <=> ADP + Phosphoenolpyruvate + CO2 (R00341, EC 4.1.1.49). Catalysed by phosphoenolpyruvate carboxykinase (ATP): IX91_00345.
Step 2: Phosphoenolpyruvate <=> 2-Phospho-D-glycerate. 2-Phospho-D-glycerate <=> Phosphoenolpyruvate + H2O (R00658, EC 4.2.1.11). Catalysed by enolase 1/2/3: eno (IX91_12775).
Step 3: 2-Phospho-D-glycerate <=> 3-Phospho-D-glycerate (R01518, EC 5.4.2.12). Catalysed by 2,3-bisphosphoglycerate-independent phosphoglycerate mutase: IX91_13935.
Step 4: 3-Phospho-D-glycerate <=> 3-Phospho-D-glyceroyl phosphate. ATP + 3-Phospho-D-glycerate <=> ADP + 3-Phospho-D-glyceroyl phosphate (R01512, EC 2.7.2.3). Catalysed by phosphoglycerate kinase: IX91_01860.
Step 5: 3-Phospho-D-glyceroyl phosphate <=> D-Glyceraldehyde 3-phosphate. D-Glyceraldehyde 3-phosphate + Orthophosphate + NAD+ <=> 3-Phospho-D-glyceroyl phosphate + NADH + H+ (R01061, EC 1.2.1.12). Catalysed by glyceraldehyde 3-phosphate dehydrogenase (phosphorylating): IX91_05180, IX91_21670.
Step 6: D-Glyceraldehyde 3-phosphate <=> Glycerone phosphate (R01015, EC 5.3.1.1). Catalysed by triosephosphate isomerase (TIM): IX91_14050.
Step 7: Glycerone phosphate + D-Glyceraldehyde 3-phosphate <=> D-Fructose 1,6-bisphosphate. D-Fructose 1,6-bisphosphate <=> Glycerone phosphate + D-Glyceraldehyde 3-phosphate (R01068, EC 4.1.2.13). Catalysed by fructose-bisphosphate aldolase, class II: IX91_01865.
Step 8: D-Fructose 1,6-bisphosphate => D-Fructose 6-phosphate. D-Fructose 1,6-bisphosphate + H2O <=> D-Fructose 6-phosphate + Orthophosphate (R00762, EC 3.1.3.11). Catalysed by fructose-1,6-bisphosphatase II: IX91_14405; fructose-1,6-bisphosphatase I: IX91_13560.

Reaction sequence 2
Step 1: Pyruvate + Thiamin diphosphate => 2-(alpha-Hydroxyethyl)thiamine diphosphate. Pyruvate + Thiamin diphosphate <=> 2-(alpha-Hydroxyethyl)thiamine diphosphate + CO2 (R00014, EC 1.2.4.1). Catalysed by pyruvate dehydrogenase E1 component: aceE (IX91_02305).
Step 2: 2-(alpha-Hydroxyethyl)thiamine diphosphate + Enzyme N6-(lipoyl)lysine <=> [Dihydrolipoyllysine-residue acetyltransferase] S-acetyldihydrolipoyllysine + Thiamin diphosphate (R03270, EC 1.2.4.1). Catalysed by pyruvate dehydrogenase E1 component: aceE.
Step 3: [Dihydrolipoyllysine-residue acetyltransferase] S-acetyldihydrolipoyllysine <=> Acetyl-CoA + Enzyme N6-(dihydrolipoyl)lysine. Acetyl-CoA + Enzyme N6-(dihydrolipoyl)lysine <=> CoA + [Dihydrolipoyllysine-residue acetyltransferase] S-acetyldihydrolipoyllysine (R02569, EC 2.3.1.12). Catalysed by pyruvate dehydrogenase E2 component (dihydrolipoyllysine-residue acetyltransferase): aceF (IX91_02310).
* Alternative to steps 1-3: Pyruvate => Acetyl-CoA. Pyruvate + CoA + NAD+ <=> Acetyl-CoA + CO2 + NADH + H+ (R00209, EC 1.2.1.104). Catalysed by pyruvate dehydrogenase E1 component: aceE; dihydrolipoyl dehydrogenase: IX91_02315; pyruvate dehydrogenase E2 component (dihydrolipoyllysine-residue acetyltransferase): aceF.
Step 4: Enzyme N6-(dihydrolipoyl)lysine <=> Enzyme N6-(lipoyl)lysine. Enzyme N6-(dihydrolipoyl)lysine + NAD+ <=> Enzyme N6-(lipoyl)lysine + NADH + H+ (R07618, EC 1.8.1.4). Catalysed by dihydrolipoyl dehydrogenase: IX91_02315.

Reaction sequence 3 (genes listed for only part of it)
Step 1: alpha-D-Glucose => alpha-D-Glucose 6-phosphate. Reaction R01786 or R02189 or R09085.
Step 2: alpha-D-Glucose 6-phosphate <=> D-Fructose 6-phosphate (R13199, EC 5.3.1.9). Catalysed by glucose-6-phosphate isomerase: pgi (IX91_13645).
Step 3: D-Fructose 6-phosphate => D-Fructose 1,6-bisphosphate. ATP + D-Fructose 6-phosphate <=> ADP + D-Fructose 1,6-bisphosphate (R00756, EC 2.7.1.11). Catalysed by 6-phosphofructokinase 1: IX91_14095.
Step 4: D-Fructose 1,6-bisphosphate <=> Glycerone phosphate + D-Glyceraldehyde 3-phosphate. Reaction R01068 (IX91_01865), as in step 7 of reaction sequence 1.
Step 5: Glycerone phosphate <=> D-Glyceraldehyde 3-phosphate. Reaction R01015 (IX91_14050), as in step 6 of reaction sequence 1.
Step 6: D-Glyceraldehyde 3-phosphate <=> 3-Phospho-D-glyceroyl phosphate. Reaction R01061 (IX91_05180, IX91_21670), as in step 5 of reaction sequence 1.
Step 7: 3-Phospho-D-glyceroyl phosphate <=> 3-Phospho-D-glycerate. Reaction R01512 (IX91_01860), as in step 4 of reaction sequence 1.
Step 8: 3-Phospho-D-glycerate <=> 2-Phospho-D-glycerate. Reaction R01518 (IX91_13935), as in step 3 of reaction sequence 1.
Step 9: 2-Phospho-D-glycerate <=> Phosphoenolpyruvate. Reaction R00658 (eno), as in step 2 of reaction sequence 1.
Step 10: Phosphoenolpyruvate => Pyruvate. ATP + Pyruvate <=> ADP + Phosphoenolpyruvate (R00200, EC 2.7.1.40). Catalysed by pyruvate kinase: IX91_01905, IX91_03755, IX91_10135.

Further reactions
* alpha-D-Glucose <=> beta-D-Glucose (R01602, EC 5.1.3.3). Catalysed by aldose 1-epimerase: galM (IX91_03185).
* alpha-D-Glucose 6-phosphate <=> beta-D-Glucose 6-phosphate (R02739, EC 5.1.3.15, 5.3.1.9). Catalysed by glucose-6-phosphate 1-epimerase: IX91_05175; glucose-6-phosphate isomerase: pgi.
* alpha-D-Glucose 6-phosphate <=> beta-D-Fructose 6-phosphate (R02740, EC 5.3.1.9). Catalysed by glucose-6-phosphate isomerase: pgi.
* Pyruvate <=> Phosphoenolpyruvate. ATP + Pyruvate + H2O <=> AMP + Phosphoenolpyruvate + Orthophosphate (R00199, EC 2.7.9.2). Catalysed by pyruvate, water dikinase: IX91_17850.
* Acetate => Acetyl-CoA. ATP + Acetate + CoA <=> AMP + Diphosphate + Acetyl-CoA (R00235, EC 6.2.1.1). Catalysed by acetyl-CoA synthetase: IX91_00930.
* Acetaldehyde <=> Acetate. Acetaldehyde + NADP+ + H2O <=> Acetate + NADPH + H+ (R00711, EC 1.2.1.-). Catalysed by aldehyde dehydrogenase: IX91_18840, IX91_23910.
* (S)-Lactate <=> Pyruvate. (S)-Lactate + NAD+ <=> Pyruvate + NADH + H+ (R00703, EC 1.1.1.27). Catalysed by L-lactate dehydrogenase: IX91_08305.
* Ethanol <=> Acetaldehyde. Ethanol + NAD+ <=> Acetaldehyde + NADH + H+ (R00754, EC 1.1.1.1). Catalysed by S-(hydroxymethyl)glutathione dehydrogenase / alcohol dehydrogenase: IX91_14505; acetaldehyde dehydrogenase / alcohol dehydrogenase: IX91_10630; alcohol dehydrogenase: IX91_21220.
* D-Glucose 1-phosphate <=> alpha-D-Glucose 6-phosphate (R00959, EC 5.4.2.2). Catalysed by phosphoglucomutase: IX91_04095.
* D-Glucose => alpha-D-Glucose 6-phosphate. Protein N(pi)-phospho-L-histidine + D-Glucose <=> Protein histidine + alpha-D-Glucose 6-phosphate (R02738, EC 2.7.1.199). Catalysed by glucose PTS system EIICB or EIICBA component: IX91_10165, IX91_16985; glucose PTS system EIICBA or EIICB component: IX91_23020.
* Salicin 6-phosphate => beta-D-Glucose 6-phosphate. Salicin 6-phosphate + H2O <=> Salicyl alcohol + beta-D-Glucose 6-phosphate (R05134, EC 3.2.1.86). Catalysed by 6-phospho-beta-glucosidase: IX91_23370.
* Arbutin 6-phosphate => beta-D-Glucose 6-phosphate. Arbutin 6-phosphate + H2O <=> Hydroquinone + beta-D-Glucose 6-phosphate (R05133, EC 3.2.1.86). Catalysed by 6-phospho-beta-glucosidase: IX91_23370.

The pathway described above: Glycolysis / Gluconeogenesis - Vibrio tubiashii
KEGG pathway vtu00010
Class: Metabolism > Carbohydrate metabolism

Modules complete in this genome
* Glycolysis, core module involving three-carbon compounds (M00002)
* Gluconeogenesis, oxaloacetate => fructose-6P (M00003)
* Pyruvate oxidation, pyruvate => acetyl-CoA (M00307)
